One subsystem of EMBL GEMs Arcanobacterium urinimassiliense Marseille P3248, a genome-scale metabolic model of Arcanobacterium urinimassiliense Marseille P3248: 20 reactions and 22 genes.
The model file names no subsystems; reactions are grouped by the subsystem or pathway that their identifiers have in BiGG, VMH, KEGG or MetaCyc, so a group may be only a fragment of its pathway.

1. Enolase, EC 4.2.1.11
   D-Glycerate 2-phosphate <=> H2O + Phosphoenolpyruvate  (cytosol)
   Genes: WP_073996821.1

2. Pyruvate kinase, EC 2.7.1.40
   ADP + H+ + Phosphoenolpyruvate => ATP + Pyruvate  (cytosol)
   Genes: WP_073996351.1

3. PEPCK re, EC 4.1.1.32
   GTP + Oxaloacetate => CO2 + GDP + Phosphoenolpyruvate  (cytosol)
   Genes: WP_073996779.1

4. Phosphoglycerate mutase, EC 5.4.2.12
   D-Glycerate 2-phosphate <=> 3-Phospho-D-glycerate  (cytosol)
   Genes: WP_073995776.1 or WP_073996527.1 or WP_073996549.1 or WP_073996720.1

5. Phosphoglycerate kinase, EC 2.7.2.3
   3-Phospho-D-glycerate + ATP <=> 3-Phospho-D-glyceroyl phosphate + ADP  (cytosol)
   Genes: WP_073996363.1

6. Glyceraldehyde-3-phosphate dehydrogenase, EC 1.2.1.59
   Glyceraldehyde 3-phosphate + Nicotinamide adenine dinucleotide + Phosphate <=> 3-Phospho-D-glyceroyl phosphate + H+ + Nicotinamide adenine dinucleotide - reduced  (cytosol)
   Genes: WP_073996362.1

7. Fructose 6-phosphate aldolase, EC 4.1.2
   D-Fructose 6-phosphate <=> Dihydroxyacetone + Glyceraldehyde 3-phosphate  (cytosol)

8. Fructose-bisphosphate aldolase, EC 4.1.2.13
   D-Fructose 1,6-bisphosphate <=> Dihydroxyacetone phosphate + Glyceraldehyde 3-phosphate  (cytosol)
   Genes: WP_073996782.1

9. Triose-phosphate isomerase, EC 5.3.1.1
   Dihydroxyacetone phosphate <=> Glyceraldehyde 3-phosphate  (cytosol)
   Genes: WP_073995717.1 or WP_073996363.1 or WP_073996364.1

10. Fructose-bisphosphatase, EC 3.1.3.11
   D-Fructose 1,6-bisphosphate + H2O => D-Fructose 6-phosphate + Phosphate  (cytosol)
   Genes: WP_084789974.1

11. Phosphofructokinase, EC 2.7.1.11
   ATP + D-Fructose 6-phosphate => ADP + D-Fructose 1,6-bisphosphate + H+  (cytosol)
   Genes: WP_073996480.1 or WP_084789950.1

12. Glucose-6-phosphate isomerase, EC 5.3.1.9
   D-Glucose 6-phosphate <=> D-Fructose 6-phosphate  (cytosol)
   Genes: WP_073996618.1

13. Glucose-6-phosphate phosphatase, EC 3.1.3.9
   D-Glucose 6-phosphate + H2O => D-Glucose + Phosphate  (cytosol)
   Genes: WP_073996765.1

14. Hexokinase (D-glucose:ATP), EC 2.7.1.2
   ATP + D-Glucose => ADP + D-Glucose 6-phosphate + H+  (cytosol)
   Genes: WP_073996798.1

15. 1,4-alpha-glucan branching enzyme (glycogen -> bglycogen), EC 2.4.1.18
   Glycogen => Branching glycogen  (cytosol)
   Genes: WP_073996657.1

16. Glycogen phosphorylase, EC 2.4.1.1
   Branching glycogen + Phosphate => D-Glucose 1-phosphate  (cytosol)
   Genes: WP_073996655.1

17. Glucose-1-phosphate adenylyltransferase, EC 2.7.7.27
   ATP + D-Glucose 1-phosphate + H+ => ADPglucose + Diphosphate  (cytosol)
   Genes: WP_073996330.1

18. Glycogen synthase (ADPGlc), EC 2.4.1.21
   ADPglucose => ADP + Glycogen + H+  (cytosol)

19. Glycogen phosphorylase
   Glycogen + Phosphate => D-Glucose 1-phosphate  (cytosol)
   Genes: WP_073996655.1 or WP_073996657.1

20. Glycogen debranching enzyme (bglycogen -> glycogen), EC 2.4.1.18
   Branching glycogen => Glycogen  (cytosol)
   Genes: WP_073996432.1

Subsystem: Glycolysis / Gluconeogenesis